Organism: Daucus carota
Source: MapMan bin assignment (PLAZA 5.0)

Genes assigned to this bin (1):
- DCAR_014159

MapMan bin: Cellular respiration > oxidative phosphorylation > NADH dehydrogenase complex > module N (electron input) > component NQO3
Identifier: 2.4.1.1.3
Parent bin: Cellular respiration > oxidative phosphorylation > NADH dehydrogenase complex > module N (electron input)
